L-valine degradation in Pseudomonas deceptionensis

Class: Amino-acid degradation. Proteins placed by automatic annotation (unreviewed entries).

Member: 3-hydroxyisobutyrate dehydrogenase (EC 1.1.1.31). Genes: SAMN04489800_0223 (A0A0J6G5P5)
  3-hydroxy-2-methylpropanoate + NAD(+) = 2-methyl-3-oxopropanoate + NADH + H(+) [RHEA:17681]
